# Pyruvate metabolism - Scardovia inopinata
KEGG pathway sij00620
Organism: Scardovia inopinata (Prokaryotes > Bacteria > Actinomycetota > Scardovia)
The steps and any description are KEGG's general ones. This genome's genes are matched to them by orthology.
Class: Metabolism > Carbohydrate metabolism

[Phosphate acetyltransferase-acetate kinase pathway, acetyl-CoA => acetate (module M00579, complete in this genome)]
1. Acetyl-CoA <=> Acetyl phosphate. Acetyl-CoA + Orthophosphate <=> CoA + Acetyl phosphate (R00230, EC 2.3.1.8). Catalysed by phosphate acetyltransferase: SCIP_0555.
2. Acetyl phosphate <=> Acetate. ATP + Acetate <=> ADP + Acetyl phosphate (R00315, EC 2.7.2.1). Catalysed by acetate kinase: SCIP_0554.

[Further reactions]
  Enzyme N6-(dihydrolipoyl)lysine <=> Enzyme N6-(lipoyl)lysine. Enzyme N6-(dihydrolipoyl)lysine + NAD+ <=> Enzyme N6-(lipoyl)lysine + NADH + H+ (R07618, EC 1.8.1.4). Catalysed by dihydrolipoyl dehydrogenase: SCIP_0493.
  Phosphoenolpyruvate => Oxaloacetate. Orthophosphate + Oxaloacetate <=> H2O + Phosphoenolpyruvate + CO2 (R00345, EC 4.1.1.31). Catalysed by phosphoenolpyruvate carboxylase: SCIP_0119.
  Phosphoenolpyruvate => Pyruvate. ATP + Pyruvate <=> ADP + Phosphoenolpyruvate (R00200, EC 2.7.1.40). Catalysed by pyruvate kinase: SCIP_0545.
  Acetyl-CoA + Formate <=> Pyruvate. Acetyl-CoA + Formate <=> CoA + Pyruvate (R00212, EC 2.3.1.54). Catalysed by formate C-acetyltransferase: SCIP_0732.
  Acetyl-CoA => Acetoacetyl-CoA. 2 Acetyl-CoA <=> CoA + Acetoacetyl-CoA (R00238, EC 2.3.1.9). Catalysed by acetyl-CoA C-acetyltransferase: SCIP_0384.
  Acetyl-CoA => Malonyl-CoA. ATP + Acetyl-CoA + HCO3- <=> ADP + Orthophosphate + Malonyl-CoA (R00742, EC 6.4.1.2). Catalysed by acetyl-CoA/propionyl-CoA/long-chain acyl-CoA carboxylase, biotin carboxylase, biotin carboxyl carrier protein: SCIP_0274.
  Phosphoenolpyruvate => Pyruvate. Nucleoside triphosphate + Pyruvate <=> NDP + Phosphoenolpyruvate (R02320, EC 2.7.1.40). Catalysed by pyruvate kinase: SCIP_0545.
  (S)-Lactate <=> Pyruvate. (S)-Lactate + NAD+ <=> Pyruvate + NADH + H+ (R00703, EC 1.1.1.27). Catalysed by L-lactate dehydrogenase: SCIP_0632, SCIP_0968.
  Acetaldehyde <=> Acetyl-CoA. Acetaldehyde + CoA + NAD+ <=> Acetyl-CoA + NADH + H+ (R00228, EC 1.2.1.10). Catalysed by acetaldehyde dehydrogenase / alcohol dehydrogenase: SCIP_0189.
  Ethanol <=> Acetaldehyde. Ethanol + NAD+ <=> Acetaldehyde + NADH + H+ (R00754, EC 1.1.1.1). Catalysed by acetaldehyde dehydrogenase / alcohol dehydrogenase: SCIP_0189.

[Modules complete in this genome]
  Phosphate acetyltransferase-acetate kinase pathway, acetyl-CoA => acetate (M00579)
